# Nitrogen metabolism - Streptomyces cavourensis
KEGG pathway scav00910
Organism: Streptomyces cavourensis (Prokaryotes > Bacteria > Actinomycetota > Streptomyces)
Genes are placed on KEGG's reference pathway by orthology. The organism may not use every step.
Class: Metabolism > Energy metabolism

The biological process of the nitrogen cycle is a complex interplay among different microorganisms catalyzing different reactions, where nitrogen is found in various oxidation states ranging from +5 in nitrate to -3 in ammonia. The core nitrogen cycle involves four reduction pathways and two oxidation pathways. Nitrogen fixation is the process of reducing atmospheric molecular nitrogen to ammonia, a biologically useful reduced form incorporated into amino acids and other vital compounds. The ability of fixing atmospheric nitrogen by the nitrogenase enzyme complex is present in restricted prokaryotes (diazotrophs). The other reduction pathways are assimilatory nitrate reduction and dissimilatory nitrate reduction both for conversion to ammonia, and denitrification. Denitrification is a respiration in which nitrate or nitrite is reduced as a terminal electron acceptor under low oxygen or anoxic conditions, producing gaseous nitrogen compounds (N2, NO and N2O) to the atmosphere. The two oxidation pathways are nitrification and anaerobic ammonium oxidation (anammox). Nitrification is the oxidation of ammonia (NH3) with oxygen into nitrite followed by the oxidation of nitrite into nitrate. The first step is performed by ammonia-oxidizing microorganisms (e.g., Nitrosomonas and Nitrosococcus) and the second step by nitrite-oxidizing microorganisms (e.g., Nitrobacter). Anammox is a biochemical process of oxidizing ammonium (NH4+) into dinitrogen gas (N2) using nitrite as an electron acceptor. It occurs in the anammoxosome, a membrane bound compartment inside the cytoplasm, of anammox bacteria (e.g., Planctomycetes).

[Assimilatory nitrate reduction, nitrate => ammonia (module M00531, partly present)]
1) Nitrate <=> Nitrite. Nitrite + Acceptor + H2O <=> Nitrate + Reduced acceptor (R00798, EC 1.7.99.-). Catalysed by assimilatory nitrate reductase electron transfer subunit: CVT27_32095; assimilatory nitrate reductase catalytic subunit: CVT27_12815, CVT27_32100.
2) Nitrite => Ammonia. Ammonia + 3 NAD+ + 2 H2O <=> Nitrite + 3 NADH + 3 H+ (R00787, EC 1.7.1.15). Catalysed by nitrite reductase (NADH) large subunit: CVT27_08940, CVT27_32090; nitrite reductase (NADH) small subunit: nirD (CVT27_08945).

[Further reactions]
- Ammonia => L-Glutamine. ATP + L-Glutamate + Ammonia <=> ADP + Orthophosphate + L-Glutamine (R00253, EC 6.3.1.2). Catalysed by glutamine synthetase: CVT27_02365, glnA (CVT27_07645), CVT27_07710, glnA (CVT27_07920).
- L-Glutamate <=> Ammonia. L-Glutamate + NAD+ + H2O <=> 2-Oxoglutarate + Ammonia + NADH + H+ (R00243, EC 1.4.1.2, 1.4.1.3). Catalysed by glutamate dehydrogenase (NAD(P)+): CVT27_15460; glutamate dehydrogenase: CVT27_11505.
- L-Glutamate <=> Ammonia. L-Glutamate + NADP+ + H2O <=> 2-Oxoglutarate + Ammonia + NADPH + H+ (R00248, EC 1.4.1.13, 1.4.1.3, 1.4.1.4). Catalysed by glutamate dehydrogenase (NAD(P)+): CVT27_15460; glutamate dehydrogenase (NADP+): CVT27_21870; glutamate synthase (NADPH) large chain: CVT27_06790; glutamate synthase (NADPH) small chain: gltD (CVT27_06785).
- L-Glutamine => L-Glutamate. 2 L-Glutamate + NADP+ <=> L-Glutamine + 2-Oxoglutarate + NADPH + H+ (R00114, EC 1.4.1.13). Catalysed by glutamate synthase (NADPH) large chain: CVT27_06790; glutamate synthase (NADPH) small chain: gltD.
- CO2 => HCO3-. HCO3- + H+ <=> CO2 + H2O (R10092, EC 4.2.1.1). Catalysed by carbonic anhydrase: CVT27_07145, CVT27_14360, CVT27_29915.
- 2-Nitropropane => Nitrite. Ethylnitronate + Oxygen + Reduced FMN <=> Acetaldehyde + Nitrite + FMN + H2O (R00025, EC 1.13.12.16). Catalysed by nitronate monooxygenase: CVT27_09325, CVT27_13195.

[Other genes on the map]
- CVT27_08785: MFS transporter [K02575]
- CVT27_11355: MFS transporter [K02575]
- CVT27_32105: NarK/NasA family nitrate transporter [K02575]

[Compounds on the reference map, across all species]
Oxygen; CO2; Ammonia; L-Glutamate; Formate; L-Glutamine; Nitrite; Carbamoyl phosphate; Hydroxylamine; Nitrate; HCO3-; Formamide; Nitric oxide; Nitrogen; Nitrile; Nitrous oxide; Cyanate; Carbamate; Hydrazine; Nitroalkane

[Related pathways]
- Arginine biosynthesis; Alanine, aspartate and glutamate metabolism; Cyanoamino acid metabolism; Glyoxylate and dicarboxylate metabolism; Methane metabolism; Other carbon fixation pathways
